# Ribosome - Campylobacter pinnipediorum
KEGG pathway cpin03010
Organism: Campylobacter pinnipediorum (Prokaryotes > Bacteria > Campylobacterota > Campylobacter)
Projected from a reference pathway through KEGG orthologs, so not all of it need apply to this organism.
Class: Genetic Information Processing > Translation

[Genes]
- rpsA (CPIN18020_0785): 30S ribosomal protein S1 [K02945]
- rpsB (CPIN18020_0554): 30S ribosomal protein S2 [K02967]
- rpsC (CPIN18020_0102): 30S ribosomal protein S3 [K02982]
- rpsD (CPIN18020_0203): 30S ribosomal protein S4 [K02986]
- rpsE (CPIN18020_0113): 30S ribosomal protein S5 [K02988]
- rpsF (CPIN18020_1452): 30S ribosomal protein S6 [K02990]
- rpsG (CPIN18020_0418): 30S ribosomal protein S7 [K02992]
- rpsH (CPIN18020_0110): 30S ribosomal protein S8 [K02994]
- rpsI (CPIN18020_0380): 30S ribosomal protein S9 [K02996]
- rpsJ (CPIN18020_0095): 30S ribosomal protein S10 [K02946]
- rpsK (CPIN18020_0202): 30S ribosomal protein S11 [K02948]
- rpsL (CPIN18020_0419): 30S ribosomal protein S12 [K02950]
- rpsM (CPIN18020_0201): 30S ribosomal protein S13 [K02952]
- rpsN (CPIN18020_0109): 30S ribosomal protein S14 [K02954]
- rpsO (CPIN18020_0721): 30S ribosomal protein S15 [K02956]
- rpsP (CPIN18020_0590): 30S ribosomal protein S16 [K02959]
- rpsQ (CPIN18020_0105): 30S ribosomal protein S17 [K02961]
- rpsR (CPIN18020_1454): 30S ribosomal protein S18 [K02963]
- rpsS (CPIN18020_0100): 30S ribosomal protein S19 [K02965]
- rpsT (CPIN18020_0957): 30S ribosomal protein S20 [K02968]
- rpsU (CPIN18020_0422): 30S ribosomal protein S21 [K02970]
- rplA (CPIN18020_1360): 50S ribosomal protein L1 [K02863]
- rplB (CPIN18020_0099): 50S ribosomal protein L2 [K02886]
- rplC (CPIN18020_0096): 50S ribosomal protein L3 [K02906]
- rplD (CPIN18020_0097): 50S ribosomal protein L4 [K02926]
- rplE (CPIN18020_0108): 50S ribosomal protein L5 [K02931]
- rplF (CPIN18020_0111): 50S ribosomal protein L6 [K02933]
- rplL (CPIN18020_1358): 50S ribosomal protein L7/L12 [K02935]
- rplI (CPIN18020_0911): 50S ribosomal protein L9 [K02939]
- rplJ (CPIN18020_1359): 50S ribosomal protein L10 [K02864]
- rplK (CPIN18020_1361): 50S ribosomal protein L11 [K02867]
- rplM (CPIN18020_0381): 50S ribosomal protein L13 [K02871]
- rplN (CPIN18020_0106): 50S ribosomal protein L14 [K02874]
- rplO (CPIN18020_0114): 50S ribosomal protein L15 [K02876]
- rplP (CPIN18020_0103): 50S ribosomal protein L16 [K02878]
- rplQ (CPIN18020_0205): 50S ribosomal protein L17 [K02879]
- rplR (CPIN18020_0112): 50S ribosomal protein L18 [K02881]
- rplS (CPIN18020_0594): 50S ribosomal protein L19 [K02884]
- rplT (CPIN18020_1436): 50S ribosomal protein L20 [K02887]
- rplU (CPIN18020_1662): 50S ribosomal protein L21 [K02888]
- rplV (CPIN18020_0101): 50S ribosomal protein L22 [K02890]
- rplW (CPIN18020_0098): 50S ribosomal protein L23 [K02892]
- rplX (CPIN18020_0107): 50S ribosomal protein L24 [K02895]
- rplY (CPIN18020_1479): 50S ribosomal protein L25 [K02897]
- rpmA (CPIN18020_1661): 50S ribosomal protein L27 [K02899]
- rpmB (CPIN18020_1430): 50S ribosomal protein L28 [K02902]
- rpmC (CPIN18020_0104): 50S ribosomal protein L29 [K02904]
- rpmE (CPIN18020_0132): 50S ribosomal protein L31 [K02909]
- rpmF (CPIN18020_0404): 50S ribosomal protein L32 [K02911]
- rpmG (CPIN18020_1365): 50S ribosomal protein L33 [K02913]
- rpmH (CPIN18020_0754): 50S ribosomal protein L34 [K02914]
- rpmI (CPIN18020_1435): 50S ribosomal protein L35 [K02916]
- rpmJ (CPIN18020_0200): 50S ribosomal protein L36 [K02919]
- CPIN18020_0273: 16S ribosomal RNA [K01977]
- CPIN18020_0512: 23S ribosomal RNA [K01980]
- CPIN18020_0297: 23S ribosomal RNA [K01980]
- CPIN18020_0298: 5S ribosomal RNA [K01985]
